# Phosphonate and phosphinate metabolism - Pantoea sp. At-9b
KEGG pathway pao00440
Organism: Pantoea sp. At-9b (Prokaryotes > Bacteria > Enterobacteria > Pantoea)
Projected from a reference pathway through KEGG orthologs, so not all of it need apply to this organism.
Class: Metabolism > Metabolism of other amino acids

## Reactions
* Methylphosphonate => alpha-D-Ribose 1-methylphosphonate 5-triphosphate. ATP + Methylphosphonate <=> alpha-D-Ribose 1-methylphosphonate 5-triphosphate + Adenine (R10185, EC 2.7.8.37). Catalysed by alpha-D-ribose 1-methylphosphonate 5-triphosphate synthase subunit PhnL: Pat9b_2463; alpha-D-ribose 1-methylphosphonate 5-triphosphate synthase subunit PhnI: Pat9b_2466; alpha-D-ribose 1-methylphosphonate 5-triphosphate synthase subunit PhnH: Pat9b_2467; alpha-D-ribose 1-methylphosphonate 5-triphosphate synthase subunit PhnG: Pat9b_2468.
* alpha-D-Ribose 1-methylphosphonate 5-triphosphate => alpha-D-Ribose 1-methylphosphonate 5-phosphate. alpha-D-Ribose 1-methylphosphonate 5-triphosphate + H2O <=> alpha-D-Ribose 1-methylphosphonate 5-phosphate + Diphosphate (R10186, EC 3.6.1.63). Catalysed by alpha-D-ribose 1-methylphosphonate 5-triphosphate diphosphatase: Pat9b_2462.
* alpha-D-Ribose 1-methylphosphonate 5-phosphate => Methane + alpha-D-Ribose 1,2-cyclic phosphate 5-phosphate. alpha-D-Ribose 1-methylphosphonate 5-phosphate + S-Adenosyl-L-methionine + Reduced acceptor <=> alpha-D-Ribose 1,2-cyclic phosphate 5-phosphate + Methane + L-Methionine + 5'-Deoxyadenosine + Acceptor (R10204, EC 4.7.1.1). Catalysed by alpha-D-ribose 1-methylphosphonate 5-phosphate C-P lyase: Pat9b_2465.
